Protein glycosylation in Streptomyces reniochalinae

Class: Protein modification. Proteins placed by automatic annotation (unreviewed entries).

Other members. Genes: DQ392_05135 (A0A367F012)
